# Vibrio cholerae infection - Prionailurus viverrinus (fishing cat)
KEGG pathway pviv05110
Organism: Prionailurus viverrinus (fishing cat) (Eukaryotes > Animals > Mammals > Carnivora)
Derived from the reference map by orthology, which does not show that the pathway is active here.
Class: Human Diseases > Infectious disease: bacterial

Cholera toxin (CTX) is one of the main virulence factors of Vibrio cholerae. Once secreted, CTX B-chain (CTXB) binds to ganglioside GM1 on the surface of the host's cells. After binding takes place, the entire CTX complex is carried from plasma membrane (PM) to endoplasmic reticulum (ER). In the ER, the A-chain (CTXA) is recognized by protein disulfide isomerase (PDI), unfolded, and delivered to the membrane where the membrane-associated ER-oxidase, Ero1, oxidizes PDI to release the CTXA into the protein-conducting channel, Sec61. CTXA is then retro-translocated to the cytosol and induces water and electrolyte secretion by increasing cAMP levels via adenylate cyclase (AC) to exert toxicity. Other than CTX, Vibrio cholerae generates several toxins that are perilous to eukaryotic cells. Zonula occludens toxin (ZOT) causes tight junction disruption through protein kinase C-dependent actin polymerization. RTX toxin (RtxA) causes actin depolymerization by covalently cross-linking actin monomers into dimers, trimers, and higher multimers. Vibrio cholerae cytolysin (VCC) is an important pore-forming toxin. The assembly of VCC anion channels in cells cause vacuolization and lysis.

Interactions and regulation (reference wiring, genes placed by orthology):
  ATP6V1A group (ATP6V1A, ATP6V1B1, ATP6V1B2, ATP6V1C1, ATP6V1C2, ATP6V1D, ATP6V1E2, ATP6V1E1, ATP6V1F, ATP6V1G1, ATP6V1G3, ATP6V1G2, ATP6V0E1, ATP6V0E2, ATP6V0A2, ATP6V0A1, ATP6V0A4, TCIRG1, ATP6V0D1, ATP6V0D2, ATP6V1H, ATP6AP1, ATP6V0C, ATP6V0B) activates H+ by phosphorylation.
  ERO1A activates PDIA4.
  GNAS/125161530 [GNAS] activates ADCY3/ADCY9.
  KCNQ1 activates Potassium cation by phosphorylation.
  KCNQ1 activates PRKACA/PRKACB, SLC12A2 and ADCY3/ADCY9 by phosphorylation via 3',5'-Cyclic AMP.
  PRKACA/PRKACB activates ADCY3/ADCY9 by phosphorylation via 3',5'-Cyclic AMP.
  PRKACA/PRKACB activates CFTR by phosphorylation.
  CFTR activates Cl- by phosphorylation.
  SLC12A2 activates Potassium cation, Sodium cation and Cl- by phosphorylation.
  SLC12A2 activates PRKACA/PRKACB and ADCY3/ADCY9 by phosphorylation via 3',5'-Cyclic AMP.
  PRKCA activates PLCG1/PLCG2 by phosphorylation via Diacylglycerol.
  PRKCA activates ACTG1/ACTB by phosphorylation.

Genes:
  PLCG1 (125161716): 1-phosphatidylinositol 4,5-bisphosphate phosphodiesterase gamma-1 isoform X1 [K01116; EC 3.1.4.11]
  ATP6V1H (125156416): V-type proton ATPase subunit H isoform X1 [K02144]
  ATP6V1A (125174739): V-type proton ATPase catalytic subunit A [K02145; EC 7.1.2.2]
  ATP6V0D1 (125153038): V-type proton ATPase subunit d 1 [K02146]
  ATP6V0D2 (125156454): V-type proton ATPase subunit d 2 isoform X1 [K02146]
  ATP6V1B1 (125162872): V-type proton ATPase subunit B, kidney isoform [K02147]
  ATP6V1B2 (125163877): V-type proton ATPase subunit B, brain isoform [K02147]
  ATP6V1C1 (125156491): V-type proton ATPase subunit C 1 isoform X1 [K02148]
  ATP6V1C2 (125158280): V-type proton ATPase subunit C 2 isoform X1 [K02148]
  ATP6V1D (125168922): V-type proton ATPase subunit D [K02149]
  ATP6V1E2 (125162834): V-type proton ATPase subunit E 2 isoform X1 [K02150]
  ATP6V1E1 (125170997): V-type proton ATPase subunit E 1 [K02150]
  ATP6V1F (125160621): V-type proton ATPase subunit F [K02151]
  ATP6V1G1 (125150295): V-type proton ATPase subunit G 1 [K02152]
  ATP6V1G3 (125155415): V-type proton ATPase subunit G 3 [K02152]
  ATP6V1G2 (125165329): V-type proton ATPase subunit G 2 isoform X1 [K02152]
  ATP6V0E1 (125149284): V-type proton ATPase subunit e 1 [K02153]
  ATP6V0E2 (125159519): V-type proton ATPase subunit e 2 [K02153]
  ATP6V0A2 (125148693): V-type proton ATPase 116 kDa subunit a 2 isoform X1 [K02154]
  ATP6V0A1 (125158459): V-type proton ATPase 116 kDa subunit a 1 isoform X1 [K02154]
  ATP6V0A4 (125161106): V-type proton ATPase 116 kDa subunit a 4 isoform X1 [K02154]
  TCIRG1 (125176257): V-type proton ATPase 116 kDa subunit a 3 isoform X1 [K02154]
  ATP6V0C (125154214): V-type proton ATPase 16 kDa proteolipid subunit c [K02155]
  PRKCA (125151135): protein kinase C alpha type [K02677; EC 2.7.11.13]
  ATP6V0B (125174075): V-type proton ATPase 21 kDa proteolipid subunit c'' isoform X1 [K03661]
  ATP6AP1 (125159360): V-type proton ATPase subunit S1 [K03662]
  PRKACA (125160305): cAMP-dependent protein kinase catalytic subunit alpha isoform X1 [K04345; EC 2.7.11.11]
  PRKACB (125172461): cAMP-dependent protein kinase catalytic subunit beta isoform X1 [K04345; EC 2.7.11.11]
  125161530: neuroendocrine secretory protein 55 [K04632]
  GNAS (125161813): guanine nucleotide-binding protein G(s) subunit alpha isoforms XLas isoform X1 [K04632]
  KCNQ1 (125146707): potassium voltage-gated channel KQT-like subfamily member 1 [K04926]
  CFTR (125160811): cystic fibrosis transmembrane conductance regulator isoform X1 [K05031; EC 5.6.1.6]
  ACTG1 (125151565): actin, cytoplasmic 2 [K05692]
  ACTB (125154076): actin, cytoplasmic 1 [K05692]
  TJP1 (125167767): tight junction protein ZO-1 isoform X1 [K05701]
  PLCG2 (125152537): 1-phosphatidylinositol 4,5-bisphosphate phosphodiesterase gamma-2 [K05859; EC 3.1.4.11]
  TJP2 (125150399): tight junction protein 2 [K06098]
  SEC61G (125161026): protein transport protein SEC61 subunit gamma and related proteins [K07342]
  125174706: protein transport protein SEC61 subunit gamma and related proteins [K07342]
  125152089: ADP-ribosylation factor 2 [K07937]
  ARF1 (125160064): ADP-ribosylation factor 1 [K07937]
  ADCY3 (125162135): adenylate cyclase type 3 isoform X1 [K08043; EC 4.6.1.1]
  ADCY9 (125154541): adenylate cyclase type 9 [K08049; EC 4.6.1.1]
  SEC61B (125150505): protein transport protein SEC61 subunit beta [K09481]
  PDIA4 (125160418): protein disulfide-isomerase A4 [K09582; EC 5.3.4.1]
  KDELR1 (125153712): ER lumen protein retaining receptor [K10949]
  KDELR2 (125154067): ER lumen protein retaining receptor [K10949]
  KDELR3 (125169618): ER lumen protein retaining receptor [K10949]
  ERO1A (125167685): ERO1-like protein alpha [K10950; EC 1.8.4.-]
  SLC12A2 (125160686): solute carrier family 12 member 2 [K10951]
  SEC61A1 (125156188): protein transport protein SEC61 subunit alpha [K10956]
  SEC61A2 (125169862): protein transport protein SEC61 subunit alpha [K10956]
